Flavobacterium_frigidarium_A4_bc51_testmultiplegenomes (TheMEMOLab/SalmonMicrobialGenomeAtlas_SMGA): Others
Organism: Flavobacterium frigidarium
3 reactions and 4 genes.

1. NG,NG-Dimethyl-L-arginine dimethylamidohydrolase (DMLARGAH)
   NG,NG-Dimethyl-L-arginine + H2O ⇌ L-citrulline + Dimethylamine  (cytosol)
   Genes: Flavobacterium_frigidarium_A4_bc51__testmultiplegenomes.RAST.CDS.1786

2. NADPH protein-disulfide oxidoreductase (PRODTHLOX)
   NADP+ + Protein dithiol ⇌ H+ + NADPH + Protein disulfide  (cytosol)
   Genes: Flavobacterium_frigidarium_A4_bc51__testmultiplegenomes.RAST.CDS.1244

3. Peptide-methionine thioredoxin-disulfide S-oxidoreductase (TRDOXOX)
   H2O + Peptide-L-methionine + Oxidized thioredoxin ⇌ Peptide-L-methionine (R)-S-oxide + Reduced thioredoxin  (cytosol)
   Genes: Flavobacterium_frigidarium_A4_bc51__testmultiplegenomes.RAST.CDS.1325 or Flavobacterium_frigidarium_A4_bc51__testmultiplegenomes.RAST.CDS.548

Genes: Flavobacterium_frigidarium_A4_bc51__testmultiplegenomes.RAST.CDS.1786, Flavobacterium_frigidarium_A4_bc51__testmultiplegenomes.RAST.CDS.1244, Flavobacterium_frigidarium_A4_bc51__testmultiplegenomes.RAST.CDS.1325, Flavobacterium_frigidarium_A4_bc51__testmultiplegenomes.RAST.CDS.548